A KEGG organism pathway
Organism: Pezoporus occidentalis (night parrot) (Eukaryotes > Animals > Birds > Psittaciformes)
Derived from the reference map by orthology, which does not show that the pathway is active here.
Only part of this genome's gene assignments is listed here.

Genes:
* CDC34 (134166929): ubiquitin-conjugating enzyme E2 R [K02207; EC 2.3.2.23]
* UBE2R2 (134167730): ubiquitin-conjugating enzyme E2 R [K02207; EC 2.3.2.23]
* RPS27A (134158823): ubiquitin-small subunit ribosomal protein S27Ae [K02977]
* SKP1 (134173748): S-phase kinase-associated protein 1 [K03094]
* CUL1 (134167084): cullin 1 [K03347]
* ANAPC1 (134158547): anaphase-promoting complex subunit 1 [K03348]
* ANAPC2 (134162345): anaphase-promoting complex subunit 2 [K03349]
* CDC27 (134166976): anaphase-promoting complex subunit 3 [K03350]
* ANAPC5 (134167344): anaphase-promoting complex subunit 5 [K03352]
* CDC16 (134157720): anaphase-promoting complex subunit 6 [K03353]
* ANAPC7 (134167338): anaphase-promoting complex subunit 7 [K03354]
* ANAPC10 (134167265): anaphase-promoting complex subunit 10 [K03357]
* ANAPC11 (134167615): anaphase-promoting complex subunit 11 [K03358]
* CDC26 (134162336): anaphase-promoting complex subunit 12 [K03359]
* BTRC (134155103): F-box and WD-40 domain protein 1/11 [K03362]
* FBXW11 (134169042): F-box and WD-40 domain protein 1/11 [K03362]
* CDC20 (134162919): cell division cycle 20, cofactor of APC complex [K03363]
* RBX1 (134164557): E3 ubiquitin-protein ligase RBX1 [K03868; EC 2.3.2.32]
* CUL3 (134174183): cullin 3 [K03869]
* VHL (134159625): von Hippel-Lindau disease tumor supressor [K03871]
* ELOC (134171196): elongin-C [K03872]
* ELOB (134175995): elongin-B [K03873]
* UBE2L3 (134170219): ubiquitin-conjugating enzyme E2 L3 [K04552; EC 2.3.2.23]
* UBE2J2 (134164394): ubiquitin-conjugating enzyme E2 J2 [K04554; EC 2.3.2.23]
* UBE2K (134175944): ubiquitin-conjugating enzyme (huntingtin interacting protein 2) [K04649; EC 2.3.2.23]
* SOCS1 (134160150): suppressor of cytokine signaling 1 [K04694]
* SOCS3 (134167633): suppressor of cytokine signaling 3 [K04696]
* PIAS1 (134176013): E3 SUMO-protein ligase PIAS1 [K04706; EC 2.3.2.-]
* CBL (134163069): E3 ubiquitin-protein ligase CBL [K04707; EC 2.3.2.27]
* WWP2 (134160728): NEDD4-like E3 ubiquitin-protein ligase WWP2 [K05630; EC 2.3.2.26]
* MDM2 (134161138): E3 ubiquitin-protein ligase Mdm2 [K06643; EC 2.3.2.27]
* UBE2D2 (134156876): ubiquitin-conjugating enzyme E2 D [K06689; EC 2.3.2.23]
* UBE2D1 (134160004): ubiquitin-conjugating enzyme E2 D [K06689; EC 2.3.2.23]
* UBE2D3 (134173051): ubiquitin-conjugating enzyme E2 D [K06689; EC 2.3.2.23]
* MID1 (134155953): midline 1 [K08285; EC 2.3.2.27]
* UBC (134166471): ubiquitin B/C [K08770]
* 134173379: ubiquitin B/C [K08770]
* STUB1 (134160184): STIP1 homology and U-box containing protein 1 [K09561; EC 2.3.2.27]
* 134156706: F-box protein 2 [K10099]
* RCHY1 (134168194): RING finger and CHY zinc finger domain-containing protein 1 [K10144; EC 2.3.2.27]
* FBXW7 (134173482): F-box and WD-40 domain protein 7 [K10260]
* FBXW8 (134170071): F-box and WD-40 domain protein 8 [K10264]
* UBE2G1 (134172138): ubiquitin-conjugating enzyme E2 G1 [K10575; EC 2.3.2.23]
* UBE2I (134172178): ubiquitin-conjugating enzyme E2 I [K10577]
* UBE2N (134171370): ubiquitin-conjugating enzyme E2 N [K10580; EC 2.3.2.23]
* UBE2Z (134167665): ubiquitin-conjugating enzyme E2 Z [K10585; EC 2.3.2.23]
* BIRC6 (134169210): baculoviral IAP repeat-containing protein 6 (apollon) [K10586; EC 2.3.2.23]
* UBE3B (134162058): ubiquitin-protein ligase E3 B [K10588; EC 2.3.2.26]
* UBE3C (134165086): ubiquitin-protein ligase E3 C [K10589; EC 2.3.2.26]
* TRIP12 (134174217): E3 ubiquitin-protein ligase TRIP12 [K10590; EC 2.3.2.26]
* UBR5 (134167986): E3 ubiquitin-protein ligase EDD1 [K10593; EC 2.3.2.26]
* HERC2 (134168660): E3 ubiquitin-protein ligase HERC2 [K10595; EC 2.3.2.26]
* UBE4B (134156412): ubiquitin conjugation factor E4 B [K10597; EC 2.3.2.27]
* PRPF19 (134174497): pre-mRNA-processing factor 19 [K10599; EC 2.3.2.27]
* SYVN1 (134172399): E3 ubiquitin-protein ligase synoviolin [K10601; EC 2.3.2.27]
* MGRN1 (134172011): E3 ubiquitin-protein ligase MGRN1 [K10604; EC 2.3.2.27]
* FANCL (134159011): E3 ubiquitin-protein ligase FANCL [K10606; EC 2.3.2.27]
* TRIM32 (134174918): tripartite motif-containing protein 32 [K10607; EC 2.3.2.27]
* TRIM37 (134166118): tripartite motif-containing protein 37 [K10608; EC 2.3.2.27]
* CUL4A (134157708): cullin 4 [K10609]
* CUL4B (134160907): cullin 4 [K10609]
* DDB1 (134173284): DNA damage-binding protein 1 [K10610]
* UBA3 (134169594): NEDD8-activating enzyme E1 [K10686; EC 6.2.1.64]
* ANAPC13 (134157508): anaphase-promoting complex subunit 13 [K12456]
* NEDD4L (134169095): E3 ubiquitin-protein ligase NEDD4-like [K13305; EC 2.3.2.26]
* 134169366: baculoviral IAP repeat-containing protein 2/3 [K16060]
* PIAS2 (134160099): E3 SUMO-protein ligase PIAS2 [K16063; EC 2.3.2.-]
* PIAS4 (134173816): E3 SUMO-protein ligase PIAS4 [K16065; EC 2.3.2.27]
* ANAPC15 (134164884): anaphase-promoting complex subunit 15 [K25228]
* ANAPC16 (134160014): anaphase-promoting complex subunit 16 [K25229]

Name of this pathway: Ubiquitin mediated proteolysis - Pezoporus occidentalis (night parrot)
KEGG pathway pocc04120
Class: Genetic Information Processing > Folding, sorting and degradation

Protein ubiquitination plays an important role in eukaryotic cellular processes. It mainly functions as a signal for 26S proteasome dependent protein degradation. The addition of ubiquitin to proteins being degraded is performed by a reaction cascade consisting of three enzymes, named E1 (ubiquitin activating enzyme), E2 (ubiquitin conjugating enzyme), and E3 (ubiquitin ligase). Each E3 has specificity to its substrate, or proteins to be targeted by ubiquitination. Many E3s are discovered in eukaryotes and they are classified into four types: HECT type, U-box type, single RING-finger type, and multi-subunit RING-finger type. Multi-subunit RING-finger E3s are exemplified by cullin-Rbx E3s and APC/C. They consist of a RING-finger-containing subunit (RBX1 or RBX2) that functions to bind E2s, a scaffold-like cullin molecule, adaptor proteins, and a target recognizing subunit that binds substrates.
